A KEGG organism pathway
Organism: Lachnoclostridium sp. YL32 (Prokaryotes > Bacteria > Clostridia > Lachnoclostridium)
Projected from a reference pathway through KEGG orthologs, so not all of it need apply to this organism.

Genes
A4V08_24810: single-stranded-DNA-specific exonuclease RecJ [K07462; EC 3.1.-.-]
A4V08_03845: hypothetical protein [K03111]
A4V08_13505: single-stranded DNA-binding protein [K03111]
A4V08_17775: DNA replication and repair protein RecF [K03629]
A4V08_25670: DNA repair protein RecO [K03584]
A4V08_15775: recombination protein RecR [K06187]
A4V08_11720: DNA recombination/repair protein RecA [K03553]
A4V08_01575: DNA polymerase I [K02335; EC 2.7.7.7]
A4V08_25080: Holliday junction branch migration protein RuvA [K03550]
A4V08_01370: Holliday junction branch migration DNA helicase RuvB [K03551; EC 5.6.2.4]
A4V08_25085: Holliday junction branch migration DNA helicase RuvB [K03551; EC 5.6.2.4]
A4V08_07085: ATP-binding protein [K03655; EC 5.6.2.4]
A4V08_08305: hypothetical protein [K03655; EC 5.6.2.4]
A4V08_10420: ATP-binding protein [K03655; EC 5.6.2.4]
A4V08_23855: ATP-dependent DNA helicase [K03655; EC 5.6.2.4]
A4V08_31520: AAA family ATPase [K03655; EC 5.6.2.4]
A4V08_34765: DNA helicase RecG [K03655; EC 5.6.2.4]
A4V08_15680: hypothetical protein [K03581; EC 3.1.11.5]
A4V08_21320: AAA family ATPase [K03581; EC 3.1.11.5]
A4V08_04115: DNA polymerase III subunit alpha [K02337; EC 2.7.7.7]
A4V08_01925: PolC-type DNA polymerase III [K03763; EC 2.7.7.7]
A4V08_17765: DNA polymerase III subunit beta [K02338; EC 2.7.7.7]
A4V08_15785: DNA polymerase III subunit gamma/tau [K02343; EC 2.7.7.7]
A4V08_29975: DNA polymerase III subunit delta [K02340; EC 2.7.7.7]
A4V08_16330: DNA polymerase III subunit delta' [K02341; EC 2.7.7.7]
A4V08_21225: DNA polymerase III subunit epsilon [K02342; EC 2.7.7.7]
A4V08_02615: primosomal protein N' [K04066; EC 5.6.2.4]

The pathway described above: Homologous recombination - Lachnoclostridium sp. YL32
KEGG pathway lacy03440
Class: Genetic Information Processing > Replication and repair

Homologous recombination (HR) is essential for the accurate repair of DNA double-strand breaks (DSBs), potentially lethal lesions. HR takes place in the late S-G2 phase of the cell cycle and involves the generation of a single-stranded region of DNA, followed by strand invasion, formation of a Holliday junction, DNA synthesis using the intact strand as a template, branch migration and resolution. It is investigated that RecA/Rad51 family proteins play a central role. The breast cancer susceptibility protein Brca2 and the RecQ helicase BLM (Bloom syndrome mutated) are tumor suppressors that maintain genome integrity, at least in part, through HR.
